EMBL GEMs Mycobacterium chubuense NBB4: Tyrosine, Tryptophan, and Phenylalanine Metabolism
Organism: Mycobacterium chubuense NBB4
19 reactions and 20 genes.
The model file names no subsystems; reactions are grouped by the subsystem or pathway that their identifiers have in BiGG, VMH, KEGG or MetaCyc, so a group may be only a fragment of its pathway.

1. 3-deoxy-D-arabino-heptulosonate 7-phosphate synthetase, EC 2.5.1.54
   D-Erythrose 4-phosphate + H2O + Phosphoenolpyruvate => 2-Dehydro-3-deoxy-D-arabino-heptonate 7-phosphate + Phosphate  (cytosol)
   Genes: WP_014816405.1

2. 3-dehydroquinate synthase, EC 4.2.3.4
   2-Dehydro-3-deoxy-D-arabino-heptonate 7-phosphate => 3-Dehydroquinate + Phosphate  (cytosol)
   Genes: WP_014813469.1 or WP_014815640.1

3. 3-dehydroquinate dehydratase, irreversible, EC 4.2.1.10
   3-Dehydroquinate => 3-Dehydroshikimate + H2O  (cytosol)
   Genes: WP_014814681.1

4. Shikimate dehydrogenase, EC 1.1.1.282
   3-Dehydroshikimate + H+ + Nicotinamide adenine dinucleotide phosphate - reduced <=> Nicotinamide adenine dinucleotide phosphate + Shikimate  (cytosol)
   Genes: WP_014815636.1 or WP_014817401.1

5. Shikimate kinase, EC 2.7.1.71
   ATP + Shikimate => ADP + H+ + Shikimate 5-phosphate  (cytosol)
   Genes: WP_014815639.1

6. 3-phosphoshikimate 1-carboxyvinyltransferase, EC 2.5.1.19
   Phosphoenolpyruvate + Shikimate 5-phosphate <=> 5-O-(1-Carboxyvinyl)-3-phosphoshikimate + Phosphate  (cytosol)
   Genes: WP_014814668.1

7. Chorismate synthase, EC 4.2.3.5
   5-O-(1-Carboxyvinyl)-3-phosphoshikimate => Chorismate + Phosphate  (cytosol)
   Genes: WP_041782913.1

8. Anthranilate synthase, EC 4.1.3.27
   Chorismate + L-Glutamine => Anthranilate + L-Glutamate + H+ + Pyruvate  (cytosol)
   Genes: WP_041782828.1 or WP_041782946.1

9. Anthranilate phosphoribosyltransferase, EC 2.4.2.18
   Anthranilate + 5-Phospho-alpha-D-ribose 1-diphosphate => Diphosphate + N-(5-Phospho-D-ribosyl)anthranilate  (cytosol)

10. Phosphoribosylanthranilate isomerase (irreversible), EC 5.3.1.24
   N-(5-Phospho-D-ribosyl)anthranilate => 1-(2-Carboxyphenylamino)-1-deoxy-D-ribulose 5-phosphate  (cytosol)
   Genes: WP_014815783.1

11. Indole-3-glycerol-phosphate synthase, EC 4.1.1.48
   1-(2-Carboxyphenylamino)-1-deoxy-D-ribulose 5-phosphate + H+ => C'-(3-Indolyl)-glycerol 3-phosphate + CO2 + H2O  (cytosol)
   Genes: WP_014815791.1

12. Tryptophan synthase (indoleglycerol phosphate), EC 4.2.1.20
   C'-(3-Indolyl)-glycerol 3-phosphate + L-Serine => Glyceraldehyde 3-phosphate + H2O + L-Tryptophan  (cytosol)
   Genes: WP_014815792.1 and WP_014815793.1

13. Tryptophan synthase (indoleglycerol phosphate), EC 4.2.1.20
   C'-(3-Indolyl)-glycerol 3-phosphate => Glyceraldehyde 3-phosphate + Indole  (cytosol)
   Genes: WP_014815792.1 and WP_014815793.1

14. Tryptophan synthase (indole), EC 4.2.1.20
   Indole + L-Serine => H2O + L-Tryptophan  (cytosol)
   Genes: WP_014815792.1 and WP_014815793.1

15. Phenylalanine transaminase, EC 2.6.1.9
   2-Oxoglutarate + L-Phenylalanine <=> L-Glutamate + Phenylpyruvate  (cytosol)
   Genes: WP_014815073.1 or WP_081495162.1

16. Tyrosine transaminase, EC 2.6.1.1, 2.6.1.5, 2.6.1.57
   2-Oxoglutarate + L-Tyrosine <=> 3-(4-Hydroxyphenyl)pyruvate + L-Glutamate  (cytosol)
   Genes: WP_014815073.1 or WP_081495162.1

17. Chorismate mutase, EC 5.4.99.5
   Chorismate => Prephenate  (cytosol)
   Genes: WP_014817625.1

18. Prephenate dehydrogenase, EC 1.3.1.12
   Nicotinamide adenine dinucleotide + Prephenate => 3-(4-Hydroxyphenyl)pyruvate + CO2 + Nicotinamide adenine dinucleotide - reduced  (cytosol)
   Genes: WP_014818091.1

19. Prephenate dehydratase, EC 4.2.1.91
   H+ + Prephenate => CO2 + H2O + Phenylpyruvate  (cytosol)
   Genes: WP_014818165.1

Genes: WP_041782828.1, WP_041782946.1, WP_014817625.1, WP_041782913.1, WP_014816405.1, WP_014813469.1, WP_014815640.1, WP_014814681.1, WP_014815791.1, WP_014815073.1, WP_081495162.1, WP_014818091.1, WP_014818165.1, WP_014815783.1, WP_014814668.1, WP_014815636.1, WP_014817401.1, WP_014815639.1, WP_014815792.1, WP_014815793.1